Pathway: Ribosome biogenesis in eukaryotes - Lysobacter auxotrophicus
KEGG pathway laux03008
Organism: Lysobacter auxotrophicus (Prokaryotes > Bacteria > other Gammaproteobacteria > Lysobacter)
The steps and any description are KEGG's general ones. This genome's genes are matched to them by orthology.
Class: Genetic Information Processing > Translation

Ribosomes are the cellular factories responsible for making proteins. In eukaryotes, ribosome biogenesis involves the production and correct assembly of four rRNAs and about 80 ribosomal proteins. It requires hundreds of factors not present in the mature particle. In the absence of these proteins, ribosome biogenesis is stalled and cell growth is terminated even under optimal growth conditions. The primary pre-rRNA transcript is assembled into the 90S pre-ribosome, which contains both 40S and 60S assembly factors. Within this complex, the pre-rRNA is cleaved. pre-60S ribosomes are subjected to several sequential processing steps in the nucleoplasm involving numerous assembly intermediates before it is exported to the cytoplasm and matured into the 60S ribosomal subunit. The pre-40S ribosome is matured to the small ribosomal subunit in the cytoplasm by cleavage.

Genes
* rnc (LA521A_24250): ribonuclease III [K03685; EC 3.1.26.3]
* orn (LA521A_15840): oligoribonuclease [K13288; EC 3.1.-.-]
